# Cellular respiration > oxidative phosphorylation > ATP synthase complex > membrane MF0 subcomplex > subunit g

Organism: Erigeron canadensis
Source: MapMan bin assignment (PLAZA 5.0)

Genes assigned to this bin (3):
- ECA236G1886
- ECA233G5330
- ECA240G2522

Identifier: 2.4.6.1.5
Parent bin: Cellular respiration > oxidative phosphorylation > ATP synthase complex > membrane MF0 subcomplex
